Organism: Oryza sativa Japonica Group
Source: MapMan bin assignment (MapMan store resource 541)

Genes assigned to this bin (1):
- LOC4325986 (protein ABCI7, chloroplastic)

MapMan bin: Coenzyme metabolism > iron-sulfur cluster assembly machinery > plastidial SUF system > assembly phase > SUF-BCD scaffold complex > component SUF-D
Identifier: 7.11.1.1.1.3
Parent bin: Coenzyme metabolism > iron-sulfur cluster assembly machinery > plastidial SUF system > assembly phase > SUF-BCD scaffold complex
